Fatty acid biosynthesis in Sphingopyxis terrae subsp. ummariensis

Class: Lipid metabolism. Proteins placed by automatic annotation (unreviewed entries).

Member: enoyl-[acyl-carrier-protein] reductase (NADH) (EC 1.3.1.9). Genes: SAMN06295984_0702 (A0A1Y6EIC5)
  a 2,3-saturated acyl-[ACP] + NAD(+) = a (2E)-enoyl-[ACP] + NADH + H(+) [RHEA:10240]
Member: beta-ketoacyl-[acyl-carrier-protein] synthase III (EC 2.3.1.180). Genes: fabH (SAMN06295984_0614, A0A1Y6EH38)
  malonyl-[ACP] + acetyl-CoA + H(+) = 3-oxobutanoyl-[ACP] + CO2 + CoA [RHEA:12080]
Member: 3-oxoacyl-[acyl-carrier-protein] reductase (EC 1.1.1.100). Genes: SAMN06295984_2115 (A0A1Y6FPJ8)
  a (3R)-hydroxyacyl-[ACP] + NADP(+) = a 3-oxoacyl-[ACP] + NADPH + H(+) [RHEA:17397]
Member: beta-ketoacyl-[acyl-carrier-protein] synthase I (EC 2.3.1.41); beta-ketoacyl-[acyl-carrier-protein] synthase II (EC 2.3.1.179). Genes: SAMN06295984_1659 (A0A1Y6FUK0)
  a fatty acyl-[ACP] + malonyl-[ACP] + H(+) = a 3-oxoacyl-[ACP] + holo-[ACP] + CO2 [RHEA:22836]
  (9Z)-hexadecenoyl-[ACP] + malonyl-[ACP] + H(+) = 3-oxo-(11Z)-octadecenoyl-[ACP] + holo-[ACP] + CO2 [RHEA:55040]
Other members. Genes: SAMN06295984_0634 (A0A1Y6EH00), acpP (SAMN06295984_1660, A0A1Y6FMG8)
